D-alanine biosynthesis in Weissella paramesenteroides ATCC 33313

Class: Amino-acid biosynthesis. Proteins placed by automatic annotation (unreviewed entries).

Sub-pathway: D-alanine from L-alanine
Step 1 of 1: alanine racemase (EC 5.1.1.1). Genes: alr (HMPREF0877_1102, C5RAV7), alr (HMPREF0877_1732, C5RCN6)
  L-alanine = D-alanine [RHEA:20249]
